Valine, leucine and isoleucine biosynthesis - Chryseobacterium daecheongense
KEGG pathway cdae00290
Organism: Chryseobacterium daecheongense (Prokaryotes > Bacteria > Bacteroidota > Chryseobacterium)
Genes are placed on KEGG's reference pathway by orthology. The organism may not use every step.
Class: Metabolism > Amino acid metabolism

Valine/isoleucine biosynthesis, pyruvate => valine / 2-oxobutanoate => isoleucine (module M00019, complete in this genome):
1. Pyruvate => (S)-2-Acetolactate. (S)-2-Acetolactate + CO2 <=> 2 Pyruvate (R00226, EC 2.2.1.6). Catalysed by acetolactate synthase I/II/III large subunit: ilvB (MUU74_16790); acetolactate synthase I/III small subunit: MUU74_16785.
2. (S)-2-Acetolactate <=> 3-Hydroxy-3-methyl-2-oxobutanoic acid (R05071, EC 1.1.1.86). Catalysed by ketol-acid reductoisomerase: ilvC (MUU74_16780).
3. 3-Hydroxy-3-methyl-2-oxobutanoic acid <=> (R)-2,3-Dihydroxy-3-methylbutanoate. (R)-2,3-Dihydroxy-3-methylbutanoate + NADP+ <=> 3-Hydroxy-3-methyl-2-oxobutanoic acid + NADPH + H+ (R04440, EC 1.1.1.86). Catalysed by ketol-acid reductoisomerase: ilvC.
- Alternative to steps 2-3: (S)-2-Acetolactate => (R)-2,3-Dihydroxy-3-methylbutanoate. (R)-2,3-Dihydroxy-3-methylbutanoate + NADP+ <=> (S)-2-Acetolactate + NADPH + H+ (R04439, EC 1.1.1.86). Catalysed by ketol-acid reductoisomerase: ilvC.
4. (R)-2,3-Dihydroxy-3-methylbutanoate => 3-Methyl-2-oxobutanoic acid. (R)-2,3-Dihydroxy-3-methylbutanoate <=> 3-Methyl-2-oxobutanoic acid + H2O (R04441, EC 4.2.1.9). Catalysed by dihydroxy-acid dehydratase: ilvD (MUU74_16795).
5. 3-Methyl-2-oxobutanoic acid => L-Valine. L-Valine + 2-Oxoglutarate <=> 3-Methyl-2-oxobutanoic acid + L-Glutamate (R01214, EC 2.6.1.42). Catalysed by branched-chain amino acid aminotransferase: MUU74_14750, ilvE (MUU74_16800).
6. New starting compound: 2-Oxobutanoate => (S)-2-Aceto-2-hydroxybutanoate. Pyruvate + 2-Oxobutanoate <=> (S)-2-Aceto-2-hydroxybutanoate + CO2 (R08648, EC 2.2.1.6). Catalysed by acetolactate synthase I/II/III large subunit: ilvB; acetolactate synthase I/III small subunit: MUU74_16785.
7. (S)-2-Aceto-2-hydroxybutanoate <=> (R)-3-Hydroxy-3-methyl-2-oxopentanoate (R05069, EC 1.1.1.86). Catalysed by ketol-acid reductoisomerase: ilvC.
8. (R)-3-Hydroxy-3-methyl-2-oxopentanoate <=> (R)-2,3-Dihydroxy-3-methylpentanoate. (R)-2,3-Dihydroxy-3-methylpentanoate + NADP+ <=> (R)-3-Hydroxy-3-methyl-2-oxopentanoate + NADPH + H+ (R05068, EC 1.1.1.86). Catalysed by ketol-acid reductoisomerase: ilvC.
9. (R)-2,3-Dihydroxy-3-methylpentanoate => (S)-3-Methyl-2-oxopentanoic acid. (R)-2,3-Dihydroxy-3-methylpentanoate <=> (S)-3-Methyl-2-oxopentanoic acid + H2O (R05070, EC 4.2.1.9). Catalysed by dihydroxy-acid dehydratase: ilvD.
10. (S)-3-Methyl-2-oxopentanoic acid => L-Isoleucine. L-Isoleucine + 2-Oxoglutarate <=> (S)-3-Methyl-2-oxopentanoic acid + L-Glutamate (R02199, EC 2.6.1.42). Catalysed by branched-chain amino acid aminotransferase: MUU74_14750, ilvE.

Leucine biosynthesis, 2-oxoisovalerate => 2-oxoisocaproate (module M00432, complete in this genome):
1. 3-Methyl-2-oxobutanoic acid + Acetyl-CoA => alpha-Isopropylmalate. alpha-Isopropylmalate + CoA <=> Acetyl-CoA + 3-Methyl-2-oxobutanoic acid + H2O (R01213, EC 2.3.3.13). Catalysed by 2-isopropylmalate synthase: MUU74_13895.
2. alpha-Isopropylmalate <=> (2R,3S)-3-Isopropylmalate. alpha-Isopropylmalate <=> 2-Isopropylmaleate + H2O (R03968, EC 4.2.1.33). Catalysed by 3-isopropylmalate/(R)-2-methylmalate dehydratase large subunit: leuC (MUU74_13890); 3-isopropylmalate/(R)-2-methylmalate dehydratase small subunit: leuD (MUU74_13885). Then: (2R,3S)-3-Isopropylmalate <=> 2-Isopropylmaleate + H2O (R04001, EC 4.2.1.33). Catalysed by 3-isopropylmalate/(R)-2-methylmalate dehydratase large subunit: leuC; 3-isopropylmalate/(R)-2-methylmalate dehydratase small subunit: leuD.
3. (2R,3S)-3-Isopropylmalate => 4-Methyl-2-oxopentanoate. (2R,3S)-3-Isopropylmalate + NAD+ <=> (2S)-2-Isopropyl-3-oxosuccinate + NADH + H+ (R04426, EC 1.1.1.85). Catalysed by 3-isopropylmalate dehydrogenase: leuB (MUU74_13880). Then: 4-Methyl-2-oxopentanoate + CO2 <=> (2S)-2-Isopropyl-3-oxosuccinate (R01652). Non-enzymatic.

Isoleucine biosynthesis, pyruvate => 2-oxobutanoate (module M00535, partly present):
1. Pyruvate => (R)-2-Methylmalate. Reaction R07399. No gene is listed for this step.
2. (R)-2-Methylmalate => 2-Methylmaleate. (R)-2-Methylmalate <=> 2-Methylmaleate + H2O (R03896, EC 4.2.1.35). Catalysed by 3-isopropylmalate/(R)-2-methylmalate dehydratase large subunit: leuC; 3-isopropylmalate/(R)-2-methylmalate dehydratase small subunit: leuD.
3. 2-Methylmaleate => D-erythro-3-Methylmalate. 2-Methylmaleate + H2O <=> D-erythro-3-Methylmalate (R03898, EC 4.2.1.35). Catalysed by 3-isopropylmalate/(R)-2-methylmalate dehydratase large subunit: leuC; 3-isopropylmalate/(R)-2-methylmalate dehydratase small subunit: leuD.
4. D-erythro-3-Methylmalate => 2-Oxobutanoate. 2-Oxobutanoate + CO2 + NADH + H+ <=> D-erythro-3-Methylmalate + NAD+ (R00994, EC 1.1.1.85). Catalysed by 3-isopropylmalate dehydrogenase: leuB.

Further reactions:
- L-Threonine => 2-Oxobutanoate. L-Threonine <=> 2-Oxobutanoate + Ammonia (R00996, EC 4.3.1.19). Catalysed by threonine dehydratase: ilvA (MUU74_16775).
- L-Leucine <=> 4-Methyl-2-oxopentanoate. L-Leucine + 2-Oxoglutarate <=> 4-Methyl-2-oxopentanoate + L-Glutamate (R01090, EC 2.6.1.42). Catalysed by branched-chain amino acid aminotransferase: MUU74_14750, ilvE.

Modules complete in this genome:
- Valine/isoleucine biosynthesis, pyruvate => valine / 2-oxobutanoate => isoleucine (M00019)
- Isoleucine biosynthesis, threonine => 2-oxobutanoate => isoleucine (M00570)
- Leucine biosynthesis, 2-oxoisovalerate => 2-oxoisocaproate (M00432)
